CDP-diacylglycerol biosynthesis in Pseudoduganella namucuonensis

Class: Phospholipid metabolism. Proteins placed by automatic annotation (unreviewed entries).

Sub-pathway: CDP-diacylglycerol from sn-glycerol 3-phosphate
Step 3 of 3: phosphatidate cytidylyltransferase (EC 2.7.7.41). Genes: SAMN05216552_10508 (A0A1I7M2I9)
  a 1,2-diacyl-sn-glycero-3-phosphate + CTP + H(+) = a CDP-1,2-diacyl-sn-glycerol + diphosphate [RHEA:16229]
